Lipoate biosynthesis in Raoultella ornithinolytica B6

Genome GCF_000367425.1 (Gammaproteobacteria); 3 of 3 orthologous groups present.

- LipA, Lipoate synthase (COG0320; EC 2.8.1.8): RORB6_RS11755 (WP_004859521.1, 321 aa)
  [[Fe-S] cluster scaffold protein carrying a second [4Fe-4S](2+) cluster] + N(6)-octanoyl-L-lysyl-[protein] + 2 oxidized [2Fe-2S]-[ferredoxin] + 2 S-adenosyl-L-methionine + 4 H(+) = [[Fe-S] cluster scaffold protein] + N(6)-[(R)-dihydrolipoyl]-L-lysyl-[protein] + 4 Fe(3+) + 2 hydrogen sulfide + 2 5'-deoxyadenosine + 2 L-methionine + 2 reduced [2Fe-2S]-[ferredoxin]
- LipB, Lipoate-protein ligase B (COG0321; EC 2.3.1.181): RORB6_RS11745 (WP_015584897.1, 214 aa)
  octanoyl-[ACP] + L-lysyl-[protein] = N(6)-octanoyl-L-lysyl-[protein] + holo-[ACP] + H(+)
- LplA, Lipoate-protein ligase A (COG0095; EC 6.3.1.20): RORB6_RS02315 (WP_004864487.1, 246 aa), RORB6_RS15270 (WP_004857664.1, 338 aa)
  L-lysyl-[lipoyl-carrier protein] + (R)-lipoate + ATP = N(6)-[(R)-lipoyl]-L-lysyl-[lipoyl-carrier protein] + AMP + diphosphate + H(+)
